Glycosphingolipid biosynthesis - ganglio series - Athalia rosae (coleseed sawfly)
KEGG pathway aroa00604
Organism: Athalia rosae (coleseed sawfly) (Eukaryotes > Animals > Insects > Hymenoptera)
Projected from a reference pathway through KEGG orthologs, so not all of it need apply to this organism.
Class: Metabolism > Glycan biosynthesis and metabolism

[Reactions]
- GA2 => Asialo-GM1. UDP-D-galactose + GA2 <=> UDP + Asialo-GM1 (R05956, EC 2.4.1.62). Catalysed by ganglioside galactosyltransferase: brn (105689972).
- GM2 => GM1. UDP-D-galactose + GM2 <=> UDP + GM1 (R05941, EC 2.4.1.62). Catalysed by ganglioside galactosyltransferase: brn.
- GM1 => GM2. GM1 + H2O <=> GM2 + D-Galactose (R06010, EC 3.2.1.23). Catalysed by beta-galactosidase: 105693172.
- GM2 => GM3. GM2 + H2O <=> GM3 + N-Acetyl-D-galactosamine (R06004, EC 3.2.1.52). Catalysed by hexosaminidase: Hexo1 (105693688), 105689600, 105690239.
- GD2 => GD1b. UDP-D-galactose + GD2 <=> UDP + GD1b (R05948, EC 2.4.1.62). Catalysed by ganglioside galactosyltransferase: brn.
- GT2 => GT1c. UDP-D-galactose + GT2 <=> UDP + GT1c (R05953, EC 2.4.1.62). Catalysed by ganglioside galactosyltransferase: brn.

[Other genes on the map]
- 105689326: acetyl-coenzyme A transporter 1 [K03372; EC 2.3.1.-]
